Lipid metabolism > glycerolipid biosynthesis > phosphatidylcholine > aminoalcohol phosphotransferase
Gossypium hirsutum, MapMan bin assignment (PLAZA 5.0)

Identifier: 5.2.5.4
Parent bin: Lipid metabolism > glycerolipid biosynthesis > phosphatidylcholine

Genes assigned to this bin (11):
Gohir.A04G144900 Gohir.D04G189400 Gohir.D05G307500 Gohir.D06G119465 Gohir.D11G146832 Gohir.A13G092200 Gohir.A11G170701 Gohir.A02G064701 Gohir.D05G275900 Gohir.D13G089125 Gohir.A01G082001
